Organism: Saccharum spontaneum
Source: MapMan bin assignment (PLAZA 5.0)

Genes assigned to this bin (2):
- Sspon.01G0034990-2C
- Sspon.01G0034990-1B

MapMan bin: Polyamine metabolism > polyamine conjugation > polyamine N-acetyltransferase (NATA)
Identifier: 8.4.3
Parent bin: Polyamine metabolism > polyamine conjugation
